Starch and sucrose metabolism in Microbacterium hominis NBRC 15708
Subsystem of EMBL GEMs Microbacterium hominis NBRC 15708, a genome-scale metabolic model of Microbacterium hominis NBRC 15708. It holds 3 reactions and 4 genes.
The model file names no subsystems; reactions are grouped by the subsystem or pathway that their identifiers have in BiGG, VMH, KEGG or MetaCyc, so a group may be only a fragment of its pathway.

1. Beta-glucosidase (BGLA), EC 3.2.1.74
   H2O + Cellobiose → 2 D-Glucose  (cytosol)
   Genes: WP_061782021.1 or WP_061782452.1

2. Alpha glucosidase (MALT), EC 3.2.1.20
   H2O + Maltose → 2 D-Glucose  (cytosol)
   Genes: WP_060960508.1

3. Maltose phosphorylase (MPL), EC 2.4.1.8
   Maltose + Phosphate → D-Glucose + Beta D Glucose 1 phosphate  (cytosol)
   Genes: WP_060960016.1